Organism: Phytoactinopolyspora mesophila. Proteins placed by automatic annotation (unreviewed entries).

Sub-pathway: N(2)-acetyl-L-ornithine from L-glutamate
Step 1 of 4: amino-acid N-acetyltransferase (EC 2.3.1.1); glutamate N-acetyltransferase (EC 2.3.1.35). Genes: argJ (F7O44_09790, A0A7K3M240)
  L-glutamate + acetyl-CoA = N-acetyl-L-glutamate + CoA + H(+) [RHEA:24292]
  N(2)-acetyl-L-ornithine + L-glutamate = N-acetyl-L-glutamate + L-ornithine [RHEA:15349]
Step 2 of 4: acetylglutamate kinase (EC 2.7.2.8). Genes: argB (F7O44_09795, A0A7K3M368)
  N-acetyl-L-glutamate + ATP = N-acetyl-L-glutamyl 5-phosphate + ADP [RHEA:14629]
Step 3 of 4: N-acetyl-gamma-glutamyl-phosphate reductase (EC 1.2.1.38). Genes: argC (F7O44_09785, A0A7K3M290)
  N-acetyl-L-glutamate 5-semialdehyde + phosphate + NADP(+) = N-acetyl-L-glutamyl 5-phosphate + NADPH + H(+) [RHEA:21588]
Step 4 of 4: acetylornithine transaminase (EC 2.6.1.11). Genes: argD (F7O44_09800, A0A7K3M250)
  N(2)-acetyl-L-ornithine + 2-oxoglutarate = N-acetyl-L-glutamate 5-semialdehyde + L-glutamate [RHEA:18049]

Sub-pathway: carbamoyl phosphate from bicarbonate
Step 1 of 1: carbamoyl-phosphate synthase (glutamine-hydrolyzing) (EC 6.3.5.5). Genes: carA (F7O44_04720, A0A7K3M0E1)
  hydrogencarbonate + L-glutamine + 2 ATP + H2O = carbamoyl phosphate + L-glutamate + 2 ADP + phosphate + 2 H(+) [RHEA:18633]
  L-glutamine + H2O = L-glutamate + NH4(+) [RHEA:15889]
Step 1 of 1: carbamoyl-phosphate synthase (glutamine-hydrolyzing) (EC 6.3.5.5); carbamoyl-phosphate synthase (ammonia) (EC 6.3.4.16). Genes: carB (F7O44_04715, A0A7K3LZB1), carB (F7O44_06175, A0A7K3M033)
  hydrogencarbonate + L-glutamine + 2 ATP + H2O = carbamoyl phosphate + L-glutamate + 2 ADP + phosphate + 2 H(+) [RHEA:18633]
  hydrogencarbonate + NH4(+) + 2 ATP = carbamoyl phosphate + 2 ADP + phosphate + 2 H(+) [RHEA:18029]

Sub-pathway: L-arginine from L-ornithine and carbamoyl phosphate
Step 2 of 3: argininosuccinate synthase (EC 6.3.4.5). Genes: argG (F7O44_01945, A0A7K3LXS0), argG (F7O44_09815, A0A7K3M238)
  L-citrulline + L-aspartate + ATP = 2-(N(omega)-L-arginino)succinate + AMP + diphosphate + H(+) [RHEA:10932]
Step 3 of 3: argininosuccinate lyase (EC 4.3.2.1). Genes: argH (F7O44_09820, A0A7K3M2X3)
  2-(N(omega)-L-arginino)succinate = fumarate + L-arginine [RHEA:24020]

Not placed at a step:
Other members. Genes: argR (F7O44_09810, A0A7K3M237)

Pathway: L-arginine biosynthesis (amino-acid biosynthesis) in Phytoactinopolyspora mesophila.
